Pathway: Vancomycin resistance - Francisella uliginis
KEGG pathway frx01502
Organism: Francisella uliginis (Prokaryotes > Bacteria > other Gammaproteobacteria > Francisella)
Derived from the reference map by orthology, which does not show that the pathway is active here.
Class: Human Diseases > Drug resistance: antimicrobial

## Genes
  F7310_00810: D-alanine--D-alanine ligase [K01921; EC 6.3.2.4]
  F7310_03790: alanine racemase [K01775; EC 5.1.1.1]
  F7310_07930: UDP-N-acetylmuramoylalanyl-D-glutamyl-2,6-diaminopimelate--D-alanyl-D-alanine ligase [K01929; EC 6.3.2.10]
  F7310_07840: phospho-N-acetylmuramoyl-pentapeptide-transferase [K01000; EC 2.7.8.13]
  F7310_06670: undecaprenyldiphospho-muramoylpentapeptide beta-N-acetylglucosaminyltransferase [K02563; EC 2.4.1.227]
  F7310_05340: D-alanyl-D-alanine carboxypeptidase [K07260; EC 3.4.17.14]
